Pathway: Lysine biosynthesis - Paraglaciecola mesophila
KEGG pathway pmes00300
Organism: Paraglaciecola mesophila (Prokaryotes > Bacteria > other Gammaproteobacteria > Paraglaciecola)
Genes are placed on KEGG's reference pathway by orthology. The organism may not use every step.
Class: Metabolism > Amino acid metabolism

Lysine biosynthesis, succinyl-DAP pathway, aspartate => lysine (module M00016, complete in this genome):
1) L-Aspartate => 4-Phospho-L-aspartate. ATP + L-Aspartate <=> ADP + 4-Phospho-L-aspartate (R00480, EC 2.7.2.4). Catalysed by aspartate kinase: FX988_03505; bifunctional aspartokinase / homoserine dehydrogenase 1: FX988_03344.
2) 4-Phospho-L-aspartate => L-Aspartate 4-semialdehyde. L-Aspartate 4-semialdehyde + Orthophosphate + NADP+ <=> 4-Phospho-L-aspartate + NADPH + H+ (R02291, EC 1.2.1.11). Catalysed by aspartate-semialdehyde dehydrogenase: FX988_03566.
3) L-Aspartate 4-semialdehyde => (2S,4S)-4-Hydroxy-2,3,4,5-tetrahydrodipicolinate. L-Aspartate 4-semialdehyde + Pyruvate <=> (2S,4S)-4-Hydroxy-2,3,4,5-tetrahydrodipicolinate + H2O (R10147, EC 4.3.3.7). Catalysed by 4-hydroxy-tetrahydrodipicolinate synthase: FX988_00833.
4) (2S,4S)-4-Hydroxy-2,3,4,5-tetrahydrodipicolinate => 2,3,4,5-Tetrahydrodipicolinate. 2,3,4,5-Tetrahydrodipicolinate + NAD+ + H2O <=> (2S,4S)-4-Hydroxy-2,3,4,5-tetrahydrodipicolinate + NADH + H+ (R04198, EC 1.17.1.8). Catalysed by 4-hydroxy-tetrahydrodipicolinate reductase: FX988_00354. Alternatively: 2,3,4,5-Tetrahydrodipicolinate + NADP+ + H2O <=> (2S,4S)-4-Hydroxy-2,3,4,5-tetrahydrodipicolinate + NADPH + H+ (R04199, EC 1.17.1.8). Catalysed by 4-hydroxy-tetrahydrodipicolinate reductase: FX988_00354.
5) 2,3,4,5-Tetrahydrodipicolinate => N-Succinyl-2-L-amino-6-oxoheptanedioate. Succinyl-CoA + 2,3,4,5-Tetrahydrodipicolinate + H2O <=> CoA + N-Succinyl-2-L-amino-6-oxoheptanedioate (R04365, EC 2.3.1.117). Catalysed by 2,3,4,5-tetrahydropyridine-2,6-dicarboxylate N-succinyltransferase: FX988_03534.
6) N-Succinyl-2-L-amino-6-oxoheptanedioate <=> N-Succinyl-LL-2,6-diaminoheptanedioate. N-Succinyl-LL-2,6-diaminoheptanedioate + 2-Oxoglutarate <=> N-Succinyl-2-L-amino-6-oxoheptanedioate + L-Glutamate (R04475, EC 2.6.1.17). Catalysed by acetylornithine/N-succinyldiaminopimelate aminotransferase: FX988_01933, FX988_02779.
7) N-Succinyl-LL-2,6-diaminoheptanedioate => LL-2,6-Diaminoheptanedioate. N-Succinyl-LL-2,6-diaminoheptanedioate + H2O <=> Succinate + LL-2,6-Diaminoheptanedioate (R02734, EC 3.5.1.18). Catalysed by succinyl-diaminopimelate desuccinylase: FX988_00379.
8) LL-2,6-Diaminoheptanedioate <=> meso-2,6-Diaminoheptanedioate (R02735, EC 5.1.1.7). Catalysed by diaminopimelate epimerase: FX988_02408.
9) meso-2,6-Diaminoheptanedioate => L-Lysine. meso-2,6-Diaminoheptanedioate <=> L-Lysine + CO2 (R00451, EC 4.1.1.20). Catalysed by diaminopimelate decarboxylase: FX988_02407.

Further reactions:
* meso-2,6-Diaminoheptanedioate => UDP-N-acetylmuramoyl-L-alanyl-gamma-D-glutamyl-meso-2,6-diaminopimelate. ATP + UDP-N-acetylmuramoyl-L-alanyl-D-glutamate + meso-2,6-Diaminoheptanedioate <=> ADP + Orthophosphate + UDP-N-acetylmuramoyl-L-alanyl-gamma-D-glutamyl-meso-2,6-diaminopimelate (R02788, EC 6.3.2.13). Catalysed by UDP-N-acetylmuramoyl-L-alanyl-D-glutamate--2,6-diaminopimelate ligase: FX988_03404.
* UDP-N-acetylmuramoyl-L-alanyl-gamma-D-glutamyl-meso-2,6-diaminopimelate => UDP-N-acetylmuramoyl-L-alanyl-D-glutamyl-6-carboxy-L-lysyl-D-alanyl-D-alanine. ATP + UDP-N-acetylmuramoyl-L-alanyl-gamma-D-glutamyl-meso-2,6-diaminopimelate + D-Alanyl-D-alanine <=> ADP + Orthophosphate + UDP-N-acetylmuramoyl-L-alanyl-D-glutamyl-6-carboxy-L-lysyl-D-alanyl-D-alanine (R04617, EC 6.3.2.10). Catalysed by UDP-N-acetylmuramoyl-tripeptide--D-alanyl-D-alanine ligase: FX988_03405.
* L-Homoserine <=> L-Aspartate 4-semialdehyde. L-Homoserine + NAD+ <=> L-Aspartate 4-semialdehyde + NADH + H+ (R01773, EC 1.1.1.3). Catalysed by bifunctional aspartokinase / homoserine dehydrogenase 1: FX988_03344.
* L-Homoserine <=> L-Aspartate 4-semialdehyde. L-Homoserine + NADP+ <=> L-Aspartate 4-semialdehyde + NADPH + H+ (R01775, EC 1.1.1.3). Catalysed by bifunctional aspartokinase / homoserine dehydrogenase 1: FX988_03344.

Modules complete in this genome:
* Lysine biosynthesis, succinyl-DAP pathway, aspartate => lysine (M00016)
